One subsystem of Gut microbiome atlas model msp_1994, a genome-scale metabolic model of unclassified Prevotella (metagenomic species pangenome msp_1994): 16 reactions.
The model file names no subsystems; reactions are grouped by the subsystem or pathway that their identifiers have in BiGG, VMH, KEGG or MetaCyc, so a group may be only a fragment of its pathway.

1. UDPglucose 4-epimerase, EC 5.1.3.2
   UDP-glucose <=> UDP-galactose  (cytosol)

2. UDP-D-galactopyranose furanomutase, EC 5.4.99.9
   UDP-galactose <=> UDP-D-galacto-1,4-furanose  (cytosol)

3. Galactosylglycerol galactohydrolase, EC 3.2.1.22
   H2O + Galactosylglycerol => Glycerol + Galactose  (cytosol)

4. ATP:D-galactose 1-phosphotransferase, EC 2.7.1.6
   ATP + Galactose => ADP + D-Galactose 1-phosphate  (cytosol)

5. 1-alpha-D-Galactosyl-myo-inositol galactohydrolase, EC 3.2.1.22
   H2O + Galactinol => Galactose + L-Inositol  (cytosol)

6. Epimelibiose galactohydrolase, EC 3.2.1.22
   H2O + Epimelibiose => Galactose + D-Mannose  (cytosol)

7. Melibiitol galactohydrolase, EC 3.2.1.22
   H2O + Melibiitol => Galactose + Sorbitol  (cytosol)

8. ATP:D-tagatose-6-phosphate 1-phosphotransferase, EC 2.7.1.11, 2.7.1.144, 2.7.1.145, 2.7.1.56
   ATP + D-Tagatose 6-phosphate => ADP + D-Tagatose 1,6-biphosphate  (cytosol)

9. ITP:D-Tagatose 6-phosphate 1-phosphotransferase, EC 2.7.1.11
   ITP + D-Tagatose 6-phosphate <=> IDP + D-Tagatose 1,6-biphosphate  (cytosol)

10. CTP:D-Tagatose 6-phosphate 1-phosphotransferase, EC 2.7.1.11
   CTP + D-Tagatose 6-phosphate => CDP + D-Tagatose 1,6-biphosphate  (cytosol)

11. UTP:D-Tagatose 6-phosphate 1-phosphotransferase, EC 2.7.1.11
   UTP + D-Tagatose 6-phosphate => UDP + D-Tagatose 1,6-biphosphate  (cytosol)

12. a-galactosidase (stachyose), EC 3.2.1.22
   H2O + Stachyose => Galactose + Melitose  (cytosol)

13. Raffinose galactohydrolase, EC 3.2.1.22
   H2O + Melitose => Sucrose + Galactose  (cytosol)

14. alpha-D-Glucoside glucohydrolase, EC 3.2.1.20, 3.2.1.26, 3.2.1.48
   H2O + Sucrose => D-Glucose + D-Fructose  (cytosol)

15. rxn03838, EC 3.2.1.22
   H2O + Manninotriose => Galactose + Melibiose  (cytosol)

16. alpha-D-Glucoside glucohydrolase, EC 3.2.1.20, 3.2.1.22
   H2O + Melibiose => D-Glucose + Galactose  (cytosol)

Subsystem: Galactose metabolism